# Biosynthesis of vancomycin group antibiotics - Streptomyces genisteinicus
KEGG pathway sgj01055
Organism: Streptomyces genisteinicus (Prokaryotes > Bacteria > Actinomycetota > Streptomyces)
Genes are placed on KEGG's reference pathway by orthology. The organism may not use every step.
Class: Metabolism > Metabolism of terpenoids and polyketides

[Reactions]
dTDP-glucose => dTDP-4-oxo-6-deoxy-D-glucose. dTDP-glucose <=> dTDP-4-oxo-6-deoxy-D-glucose + H2O (R06513, EC 4.2.1.46). Catalysed by dTDP-glucose 4,6-dehydratase: rfbB (IAG43_33545), rfbB (IAG43_10215).
dTDP-4-oxo-6-deoxy-D-glucose => dTDP-3,4-dioxo-2,6-dideoxy-D-glucose. dTDP-4-oxo-6-deoxy-D-glucose <=> dTDP-3,4-dioxo-2,6-dideoxy-D-glucose + H2O (R05518, EC 4.2.1.159). Catalysed by dTDP-4-dehydro-6-deoxy-alpha-D-glucopyranose 2,3-dehydratase: IAG43_33090.
dTDP-3,4-dioxo-2,6-dideoxy-D-glucose => dTDP-3-amino-2,3,6-trideoxy-4-keto-D-glucose. dTDP-3,4-dioxo-2,6-dideoxy-D-glucose + L-Glutamate <=> dTDP-3-amino-2,3,6-trideoxy-4-keto-D-glucose + 2-Oxoglutarate (R06631, EC 2.6.1.-). Catalysed by dTDP-3-amino-2,3,6-trideoxy-4-keto-D-glucose/dTDP-3-amino-3,4,6-trideoxy-alpha-D-glucose/dTDP-2,6-dideoxy-D-kanosamine transaminase: IAG43_33085.
dTDP-3-amino-2,3,6-trideoxy-C-methyl-D-erythro-hexopyranos-4-ulose <=> dTDP-L-4-oxovancosamine (R06628, EC 5.1.3.-). Catalysed by 5-epimerase: IAG43_33150.
